A KEGG organism pathway
Organism: Thiohalocapsa sp. PB-PSB1 (Prokaryotes > Bacteria > other Gammaproteobacteria > Thiohalocapsa)
The steps and any description are KEGG's general ones. This genome's genes are matched to them by orthology.

[Interactions and regulation (reference wiring, genes placed by orthology)]
* ptsP activates N838_26195 [ptsH] by phosphorylation.
* N838_26195 [ptsH] activates N838_26190 [manXa] by phosphorylation.
* N838_26190 [manXa] is linked to D-Mannose 6-phosphate (relation type not given).
* D-Mannose is linked to N838_26190 [manXa] (relation type not given).
* pfkB is linked to beta-D-Fructose 1,6-bisphosphate (relation type not given).
* Nitrogen is linked to ptsN (relation type not given).

[Genes]
* ptsP (N838_26200): phosphoenolpyruvate--protein phosphotransferase [K08483; EC 2.7.3.9]
* N838_26195: HPr family phosphocarrier protein [K02784]
* N838_26190: PTS sugar transporter subunit IIA [K02793; EC 2.7.1.191]
* pfkB (N838_13885): 1-phosphofructokinase [K00882; EC 2.7.1.56]
* ptsP (N838_08405): phosphoenolpyruvate--protein phosphotransferase [K08484; EC 2.7.3.9]
* ptsN (N838_26175): PTS IIA-like nitrogen regulatory protein PtsN [K02806; EC 2.7.1.-]

The pathway described above: Phosphotransferase system (PTS) - Thiohalocapsa sp. PB-PSB1
KEGG pathway thip02060
Class: Environmental Information Processing > Membrane transport
